A KEGG organism pathway
Organism: Mycobacterium cookii (Prokaryotes > Bacteria > Actinomycetota > Mycobacterium)
Derived from the reference map by orthology, which does not show that the pathway is active here.

Genes:
MCOO_12440: epoxide hydrolase [K21159]

The pathway described above: Biosynthesis of enediyne antibiotics - Mycobacterium cookii
KEGG pathway mcoo01059
Class: Metabolism > Metabolism of terpenoids and polyketides

Enediyne natural products are potent antitumor antibiotics produced by a variety of Actinomycetes. Enediyne has a unique structure consisting of three building blocks: aromatic, sugar and enediyne core. The enediyne core contains two acetylenic groups conjugated to a double bond in a 9- or 10-membered ring, and it is synthesized by an iterative type I polyketide synthase and other tailoring proteins. The 10-membered enediyne such as calicheamicin also contains an allylic trisulfide group, which acts as a trigger for diradical formation. This diagram shows the biosynthesis of C-1027, maduropeptin, neocarzinostatin, kedarcidin and calicheamicin. Some aromatic moieties are synthesized via iterative type I polyketide synthases, and others are derived from chorismate and aromatic amino acids such as tyrosine and azatyrosine. Finally, the aromatic and sugar building blocks are attached to the enediyne core by acyltransferases, condensation enzymes and glucosyltransferases.
